A KEGG organism pathway
Organism: Paramacrobiotus metropolitanus (Eukaryotes > Animals > other Ecdysozoa > Tardigrades)
Genes are placed on KEGG's reference pathway by orthology. The organism may not use every step.
Only part of this genome's gene assignments is listed here.

[Reaction sequence 1]
1. (Gal)2 (GlcA)1 (Xyl)1 (Ser)1 => (Gal)2 (GlcA)1 (GlcNAc)1 (Xyl)1 (Ser)1. UDP-N-acetyl-D-glucosamine + G00157 <=> UDP + G00162 (R05930, EC 2.4.1.223). Catalysed by alpha-1,4-N-acetylglucosaminyltransferase EXTL3: 129596158.
2. (Gal)2 (GlcA)1 (GlcNAc)1 (Xyl)1 (Ser)1 => (Gal)2 (GlcA)2 (GlcNAc)1 (Xyl)1 (Ser)1. UDP-D-glucuronate + G00162 <=> UDP + G00163 (R05935, EC 2.4.1.225). Catalysed by glucuronyl/N-acetylglucosaminyl transferase EXT1: 129588086; glucuronyl/N-acetylglucosaminyl transferase EXT2: 129586373.
3. (Gal)2 (GlcA)2 (GlcNAc)1 (Xyl)1 (Ser)1 => (Gal)2 (GlcA)2 (GlcNAc)2 (Xyl)1 (Ser)1. UDP-N-acetyl-D-glucosamine + G00163 <=> UDP + G00164 (R05936, EC 2.4.1.224). Catalysed by alpha-1,4-N-acetylglucosaminyltransferase EXTL3: 129596158.

[Reaction sequence 2 (genes listed for only part of it)]
1. [Protein]-L-serine => (Xyl)1 (Ser)1. UDP-D-xylose + [Protein]-L-serine <=> UDP + G00154 (R05925, EC 2.4.2.26). Catalysed by protein xylosyltransferase: 129589923.
2. (Xyl)1 (Ser)1 => (Gal)1 (Xyl)1 (Ser)1. UDP-D-galactose + G00154 <=> UDP + G00155 (R05926, EC 2.4.1.133). Catalysed by xylosylprotein 4-beta-galactosyltransferase: 129580603.
3. (Gal)1 (Xyl)1 (Ser)1 => (Gal)2 (Xyl)1 (Ser)1. Reaction R05927.
4. (Gal)2 (Xyl)1 (Ser)1 => (Gal)2 (GlcA)1 (Xyl)1 (Ser)1. UDP-D-glucuronate + G00156 <=> UDP + G00157 (R05928, EC 2.4.1.135). Catalysed by galactosylgalactosylxylosylprotein 3-beta-glucuronosyltransferase 3: 129593282.

[Further reactions]
- G00164 + UDP-D-glucuronate <=> G00165 + UDP (R10138, EC 2.4.1.225). Catalysed by glucuronyl/N-acetylglucosaminyl transferase EXT1: 129588086; glucuronyl/N-acetylglucosaminyl transferase EXT2: 129586373.
- G00165 + UDP-N-acetyl-D-glucosamine <=> G13062 + UDP (R10139, EC 2.4.1.224). Catalysed by glucuronyl/N-acetylglucosaminyl transferase EXT1: 129588086; glucuronyl/N-acetylglucosaminyl transferase EXT2: 129586373.

[Other genes on the map]
- 129583932: heparosan-N-sulfate-glucuronate 5-epimerase [K01793; EC 5.1.3.17]
- 129584153: heparan sulfate 2-O-sulfotransferase HS2ST1 [K02513; EC 2.8.2.-]
- 129583907: heparan sulfate N-deacetylase/N-sulfotransferase NDST2 [K02577; EC 3.5.1.-, 2.8.2.8]
- 129585713: heparan sulfate 6-O-sulfotransferase HS6ST3 [K08103; EC 2.8.2.-]

This pathway is Glycosaminoglycan biosynthesis - heparan sulfate / heparin - Paramacrobiotus metropolitanus.
KEGG pathway pmeo00534
Class: Metabolism > Glycan biosynthesis and metabolism

[Modules complete in this genome]
- Glycosaminoglycan biosynthesis, heparan sulfate backbone (M00059)
